One subsystem of EMBL GEMs Kushneria avicenniae DSM 23439, a genome-scale metabolic model of Kushneria avicenniae DSM 23439: 7 reactions and 6 genes.
The model file names no subsystems; reactions are grouped by the subsystem or pathway that their identifiers have in BiGG, VMH, KEGG or MetaCyc, so a group may be only a fragment of its pathway.

reaction | equation | compartment | EC | gene rule | PMID
4 hydroxyphenylacetate 3 monooxygenase FADH2 | FADH2 + O2 + 4-Hydroxyphenylacetate -> FAD + H2O + 3-4-Dihydroxyphenylacetate | cytosol | 1.14.14.9 | WP_090132251.1 | -
3 4 dihydroxyphenylacetate 2 3 dioxygenase | O2 + 3-4-Dihydroxyphenylacetate -> H+ + 2-Hydroxy-5-carboxymethylmuconate-Semialdehyde | cytosol | 1.13.11.15 | WP_090135622.1 | -
5 carboxymethyl 2 hydroxymuconate delta isomerase | 5-Carboxymethyl-2-hydroxymuconate -> 5-Carboxy-2-oxohept-3-enedioate | cytosol | 5.3.3.10 | WP_090132178.1 | -
5 carboxy 2 oxohept 3 enedioate decarboxylation | H+ + 5-Carboxy-2-oxohept-3-enedioate -> CO2 + 2-Hydroxyhepta-2-4-dienedioate | cytosol | - | WP_090135000.1 | -
2hh24dd hydratase | H2O + 2-Hydroxyhepta-2-4-dienedioate -> 4-Hydroxy-2-ketopimelate | cytosol | - | - | -
4h2kpi Lyase | 4-Hydroxy-2-ketopimelate -> Pyruvate + Succinic semialdehyde | cytosol | 4.1.2.52 | WP_090132094.1 | -
4 hydroxyphenylacetate 3 monooxygenase nadh | H+ + NADH + O2 + 4-Hydroxyphenylacetate -> H2O + NAD+ + 3-4-Dihydroxyphenylacetate | cytosol | 1.14.14.9 | WP_090132251.1 or WP_090133272.1 | -

Genes: WP_090132094.1, WP_090132251.1, WP_090132178.1, WP_090135622.1, WP_090133272.1, WP_090135000.1

Subsystem: 4 hydroxyphenylacetate catabolism